L-methionine biosynthesis via de novo pathway in Candidatus Ruthia endofausta

Class: Amino-acid biosynthesis. Proteins placed by automatic annotation (unreviewed entries).

Sub-pathway: L-homocysteine from O-succinyl-L-homoserine
Step 1 of 1. Genes: metZ (HUE58_05135, A0A6N0HQ96)
  O-succinyl-L-homoserine + hydrogen sulfide = L-homocysteine + succinate [RHEA:27826]

Sub-pathway: L-homoserine from L-aspartate
Step 1 of 3: aspartate kinase (EC 2.7.2.4). Genes: HUE58_02770 (A0A6N0HP84)
  L-aspartate + ATP = 4-phospho-L-aspartate + ADP [RHEA:23776]
Step 2 of 3: aspartate-semialdehyde dehydrogenase (EC 1.2.1.11). Genes: asd (HUE58_04770, A0A6N0HQ36)
  L-aspartate 4-semialdehyde + phosphate + NADP(+) = 4-phospho-L-aspartate + NADPH + H(+) [RHEA:24284]
Step 3 of 3: homoserine dehydrogenase (EC 1.1.1.3). Genes: HUE58_00285 (A0A6N0HMW3)
  L-homoserine + NAD(+) = L-aspartate 4-semialdehyde + NADH + H(+) [RHEA:15757]

Sub-pathway: L-methionine from L-homocysteine (MetE route)
Step 1 of 1: 5-methyltetrahydropteroyltriglutamate--homocysteine S-methyltransferase (EC 2.1.1.14). Genes: metE (HUE58_05020, A0A6N0HQB2)
  5-methyltetrahydropteroyltri-L-glutamate + L-homocysteine = tetrahydropteroyltri-L-glutamate + L-methionine [RHEA:21196]
